One subsystem of KBase model GCF_000152245.2, a genome-scale metabolic model of Eubacterium callanderi: 4 reactions and 5 genes.
The model file names no subsystems; reactions are grouped by the subsystem or pathway that their identifiers have in BiGG, VMH, KEGG or MetaCyc, so a group may be only a fragment of its pathway.

1. Na+/Proline-L symporter
   L-Proline [extracellular space] + Na+ [extracellular space] ⇌ L-Proline [cytosol] + Na+ [cytosol]
   Genes: ELI_RS11700 or putP

2. L-lactate reversible transport via proton symport
   H+ [extracellular space] + L-Lactate [extracellular space] ⇌ H+ [cytosol] + L-Lactate [cytosol]
   Genes: ELI_RS08535

3. phosphate transport in/out via three Na+ symporter, EC 2.A.58.-.-
   Phosphate [extracellular space] + 3 Na+ [extracellular space] ⇌ Phosphate [cytosol] + 3 Na+ [cytosol]
   Genes: ELI_RS15550 and ELI_RS13215

4. calcium transport in/out via proton antiporter, EC 2.A.19.-.-
   Ca2+ [extracellular space] + H+ [cytosol] → Ca2+ [cytosol] + H+ [extracellular space]

Subsystem: Transport, extracellular